MapMan bin: RNA processing > pre-mRNA splicing > spliceosome-associated non-snRNP MOS4-associated complex (MAC) > associated components > component MAC5
Species: Lolium perenne
Database: MapMan bin assignment (PLAZA 5.0)
Identifier: 16.2.5.2.1
Parent bin: RNA processing > pre-mRNA splicing > spliceosome-associated non-snRNP MOS4-associated complex (MAC) > associated components

Genes assigned to this bin (1):
- V3.Lp_chr7_0.1G1366
